# Amino sugar and nucleotide sugar metabolism - Stutzerimonas chloritidismutans
KEGG pathway pchl00520
Organism: Stutzerimonas chloritidismutans (Prokaryotes > Bacteria > other Gammaproteobacteria > Stutzerimonas)
Genes are placed on KEGG's reference pathway by orthology. The organism may not use every step.
Only part of this genome's gene assignments is listed here.
Class: Metabolism > Glycan biosynthesis and metabolism

UDP-MurNAc biosynthesis, Fru-6P => UDP-MurNAc (module M00995, complete in this genome)
1) D-Fructose 6-phosphate => D-Glucosamine 6-phosphate. L-Glutamine + D-Fructose 6-phosphate <=> L-Glutamate + D-Glucosamine 6-phosphate (R00768, EC 2.6.1.16). Catalysed by glutamine---fructose-6-phosphate transaminase (isomerizing): glmS (LLJ08_20865).
2) D-Glucosamine 6-phosphate <=> alpha-D-Glucosamine 1-phosphate. alpha-D-Glucosamine 1-phosphate <=> D-Glucosamine 6-phosphate (R02060, EC 5.4.2.10). Catalysed by phosphoglucosamine mutase: glmM (LLJ08_04000).
3) alpha-D-Glucosamine 1-phosphate => N-Acetyl-alpha-D-glucosamine 1-phosphate. Acetyl-CoA + alpha-D-Glucosamine 1-phosphate <=> CoA + N-Acetyl-alpha-D-glucosamine 1-phosphate (R05332, EC 2.3.1.157). Catalysed by bifunctional UDP-N-acetylglucosamine pyrophosphorylase / glucosamine-1-phosphate N-acetyltransferase: glmU (LLJ08_20875).
4) N-Acetyl-alpha-D-glucosamine 1-phosphate => UDP-N-acetyl-alpha-D-glucosamine. UTP + N-Acetyl-alpha-D-glucosamine 1-phosphate <=> Diphosphate + UDP-N-acetyl-alpha-D-glucosamine (R00416, EC 2.7.7.23). Catalysed by bifunctional UDP-N-acetylglucosamine pyrophosphorylase / glucosamine-1-phosphate N-acetyltransferase: glmU.
5) UDP-N-acetyl-alpha-D-glucosamine => UDP-N-acetyl-3-(1-carboxyvinyl)-D-glucosamine. Phosphoenolpyruvate + UDP-N-acetyl-alpha-D-glucosamine <=> UDP-N-acetyl-3-(1-carboxyvinyl)-D-glucosamine + Orthophosphate (R00660, EC 2.5.1.7). Catalysed by UDP-N-acetylglucosamine 1-carboxyvinyltransferase: murA (LLJ08_15960).
6) UDP-N-acetyl-3-(1-carboxyvinyl)-D-glucosamine => UDP-N-acetylmuramate. UDP-N-acetylmuramate + NAD+ <=> UDP-N-acetyl-3-(1-carboxyvinyl)-D-glucosamine + NADH + H+ (R03191, EC 1.3.1.98). Catalysed by UDP-N-acetylmuramate dehydrogenase: murB (LLJ08_07430). Alternatively: UDP-N-acetylmuramate + NADP+ <=> UDP-N-acetyl-3-(1-carboxyvinyl)-D-glucosamine + NADPH + H+ (R03192, EC 1.3.1.98). Catalysed by UDP-N-acetylmuramate dehydrogenase: murB.

UDP-Glc biosynthesis, Glc => UDP-Glc (module M00549, complete in this genome)
1) alpha-D-Glucose => alpha-D-Glucose 6-phosphate. ATP + alpha-D-Glucose <=> ADP + alpha-D-Glucose 6-phosphate (R01786, EC 2.7.1.2). Catalysed by glucokinase: LLJ08_07250, LLJ08_08435.
2) alpha-D-Glucose 6-phosphate <=> D-Glucose 1-phosphate. D-Glucose 1-phosphate <=> alpha-D-Glucose 6-phosphate (R00959, EC 5.4.2.2). Catalysed by phosphoglucomutase: pgm (LLJ08_00190); phosphomannomutase / phosphoglucomutase: algC (LLJ08_18280).
3) D-Glucose 1-phosphate <=> UDP-glucose. UTP + D-Glucose 1-phosphate <=> Diphosphate + UDP-glucose (R00289, EC 2.7.7.9). Catalysed by UTP--glucose-1-phosphate uridylyltransferase: galU (LLJ08_10625).

GDP-Man biosynthesis, Fru-6P => GDP-Man (module M01000, complete in this genome)
1) D-Fructose 6-phosphate <=> D-Mannose 6-phosphate. D-Mannose 6-phosphate <=> D-Fructose 6-phosphate (R00772, EC 5.3.1.8). Catalysed by mannose-1-phosphate guanylyltransferase / mannose-6-phosphate isomerase: LLJ08_15355.
2) D-Mannose 6-phosphate <=> D-Mannose 1-phosphate (R01818, EC 5.4.2.8). Catalysed by phosphomannomutase / phosphoglucomutase: algC.
3) D-Mannose 1-phosphate <=> GDP-mannose. GTP + D-Mannose 1-phosphate <=> Diphosphate + GDP-mannose (R00885, EC 2.7.7.13). Catalysed by mannose-1-phosphate guanylyltransferase / mannose-6-phosphate isomerase: LLJ08_15355.

UDP-Galf biosynthesis, UDP-Glc => UDP-Galf (module M01004, complete in this genome)
1) UDP-glucose <=> UDP-alpha-D-galactose (R00291, EC 5.1.3.2). Catalysed by UDP-glucose 4-epimerase: LLJ08_17120.
2) UDP-alpha-D-galactose <=> UDP-alpha-D-galactofuranose (R00505, EC 5.4.99.9). Catalysed by UDP-galactopyranose mutase: glf (LLJ08_00340).

Further reactions
  N-Acetylmuramic acid 6-phosphate => N-Acetylmuramate. N-Acetylmuramic acid 6-phosphate + H2O <=> N-Acetylmuramate + Orthophosphate (R11785, EC 3.1.3.105). Catalysed by N-acetyl-D-muramate 6-phosphate phosphatase: mupP (LLJ08_09640).
  Chitobiose => N-Acetyl-D-glucosamine. Chitobiose + H2O <=> 2 N-Acetyl-D-glucosamine (R00022, EC 3.2.1.52). Catalysed by beta-N-acetylhexosaminidase: nagZ (LLJ08_12670).
  alpha-D-Glucose 6-phosphate <=> beta-D-Fructose 6-phosphate (R02740, EC 5.3.1.9). Catalysed by glucose-6-phosphate isomerase: pgi (LLJ08_04090).
  alpha-D-Glucose 6-phosphate <=> D-Fructose 6-phosphate (R13199, EC 5.3.1.9). Catalysed by glucose-6-phosphate isomerase: pgi.
  D-Glucose 1-phosphate => dTDP-glucose. dTTP + D-Glucose 1-phosphate <=> Diphosphate + dTDP-glucose (R02328, EC 2.7.7.24). Catalysed by glucose-1-phosphate thymidylyltransferase: rfbA (LLJ08_20415).
  UDP-L-arabinose <=> UDP-L-arabinofuranose (R09009, EC 5.4.99.9). Catalysed by UDP-galactopyranose mutase: glf.
  D-Fructose => D-Fructose 6-phosphate. ATP + D-Fructose <=> ADP + D-Fructose 6-phosphate (R00760, EC 2.7.1.4). Catalysed by fructokinase: LLJ08_10305.

Modules complete in this genome
  UDP-Glc biosynthesis, Glc => UDP-Glc (M00549)
  UDP-GlcNAc biosynthesis, prokaryotes, Fru-6P => UDP-GlcNAc (M00909)
  UDP-MurNAc biosynthesis, Fru-6P => UDP-MurNAc (M00995)
  UDP-MurNAc biosynthesis, anhMurNAc => UDP-MurNAc (M00996)
  UDP-Galf biosynthesis, UDP-Glc => UDP-Galf (M01004)
  GDP-Man biosynthesis, Fru-6P => GDP-Man (M01000)
